Organism: Prunus mume
Source: PlantRegMap
Method: promoter motif matches that lie in conserved elements or pass the FunTFBS conservation filter

Targets with a functional binding site (FunTFBS) (6):
LOC103339253, LOC103321427, LOC103322838, LOC103333780, LOC103326707, LOC103325041

Targets with a motif in a conserved element (68):
LOC103319858, LOC103320262, LOC103320359, LOC103320550, LOC103320559, LOC103321274, LOC103321419, LOC103321595, LOC103321841, LOC103322154, LOC103323032, LOC103323453, LOC103323987, LOC103324339, LOC103325228, LOC103325439, LOC103326328, LOC103328244, LOC103328508, LOC103328798, LOC103328873, LOC103329341, LOC103330056, LOC103330114, LOC103330284,
LOC103330334, LOC103330365, LOC103330366, LOC103331685, LOC103332152, LOC103332390, LOC103333182, LOC103333299, LOC103334225, LOC103334420, LOC103334426, LOC103334491, LOC103334617, LOC103335386, LOC103336679, LOC103337499, LOC103337547, LOC103337550, LOC103337613, LOC103337929, LOC103337951, LOC103338051, LOC103338314, LOC103338315, LOC103338327,
LOC103338675, LOC103338699, LOC103338877, LOC103339007, LOC103339445, LOC103340056, LOC103341264, LOC103341368, LOC103341441, LOC103341492, LOC103341493, LOC103342041, LOC103342365, LOC103343069, LOC103343114, LOC107880422, LOC107881741, TRNAM-CAU

Regulon: LOC103331697 targets
